Organism: Homo sapiens

Components:
PRUNE1 (Exopolyphosphatase PRUNE1, UniProt Q86TP1)
PIANP (PILR alpha-associated neural protein, UniProt Q8IYJ0)

hu.MAP: huMAP3_02118.1
Evidence: machine learning method evidence used in automatic assertion (ECO:0008004)

Complex: Predicted complex PIANP-PRUNE1
Complex Portal accession: CPX-15690